Photosynthesis > photophosphorylation > ATP synthase complex > assembly > assembly factor (CGL160)
Lolium perenne, MapMan bin assignment (PLAZA 5.0)

Identifier: 1.1.9.3.1
Parent bin: Photosynthesis > photophosphorylation > ATP synthase complex > assembly

Genes assigned to this bin (1):
- V3.Lp_chr3_0G14686
